L-lysine biosynthesis via DAP pathway in Acidocella aminolytica 101 = DSM 11237

Class: Amino-acid biosynthesis. Proteins placed by automatic annotation (unreviewed entries).

Sub-pathway: (S)-tetrahydrodipicolinate from L-aspartate
Step 1 of 4: aspartate kinase (EC 2.7.2.4). Genes: Aam_112_013 (A0A0D6PKH0)
  L-aspartate + ATP = 4-phospho-L-aspartate + ADP [RHEA:23776]
Step 2 of 4: aspartate-semialdehyde dehydrogenase (EC 1.2.1.11). Genes: asd (Aam_041_061, A0A0D6PHI1)
  L-aspartate 4-semialdehyde + phosphate + NADP(+) = 4-phospho-L-aspartate + NADPH + H(+) [RHEA:24284]
Step 3 of 4: 4-hydroxy-tetrahydrodipicolinate synthase (EC 4.3.3.7). Genes: dapA (Aam_119_013, A0A0D6PJ76)
  L-aspartate 4-semialdehyde + pyruvate = (2S,4S)-4-hydroxy-2,3,4,5-tetrahydrodipicolinate + H2O + H(+) [RHEA:34171]
Step 4 of 4: 4-hydroxy-tetrahydrodipicolinate reductase (EC 1.17.1.8). Genes: dapB (Aam_055_072, A0A0D6PGC3)
  (S)-2,3,4,5-tetrahydrodipicolinate + NAD(+) + H2O = (2S,4S)-4-hydroxy-2,3,4,5-tetrahydrodipicolinate + NADH + H(+) [RHEA:35323]
  (S)-2,3,4,5-tetrahydrodipicolinate + NADP(+) + H2O = (2S,4S)-4-hydroxy-2,3,4,5-tetrahydrodipicolinate + NADPH + H(+) [RHEA:35331]

Sub-pathway: LL-2,6-diaminopimelate from (S)-tetrahydrodipicolinate (succinylase route)
Step 1 of 3: 2,3,4,5-tetrahydropyridine-2,6-dicarboxylate N-succinyltransferase (EC 2.3.1.117). Genes: dapD (Aam_011_020, A0A0D6PDF1)
  (S)-2,3,4,5-tetrahydrodipicolinate + succinyl-CoA + H2O = (S)-2-succinylamino-6-oxoheptanedioate + CoA [RHEA:17325]
Step 3 of 3: succinyl-diaminopimelate desuccinylase (EC 3.5.1.18). Genes: dapE (Aam_011_019, A0A0D6PCG8)
  N-succinyl-(2S,6S)-2,6-diaminopimelate + H2O = (2S,6S)-2,6-diaminopimelate + succinate [RHEA:22608]

Sub-pathway: DL-2,6-diaminopimelate from LL-2,6-diaminopimelate
Step 1 of 1: diaminopimelate epimerase (EC 5.1.1.7). Genes: dapF (Aam_034_085, A0A0D6PF02)
  (2S,6S)-2,6-diaminopimelate = meso-2,6-diaminopimelate [RHEA:15393]

Sub-pathway: L-lysine from DL-2,6-diaminopimelate
Step 1 of 1: diaminopimelate decarboxylase (EC 4.1.1.20). Genes: lysA (Aam_075_003, A0A0D6PH34)
  meso-2,6-diaminopimelate + H(+) = L-lysine + CO2 [RHEA:15101]
